One carbon pool by folate - Isoptericola variabilis
KEGG pathway iva00670
Organism: Isoptericola variabilis (Prokaryotes > Bacteria > Actinomycetota > Isoptericola)
Genes are placed on KEGG's reference pathway by orthology. The organism may not use every step.
Class: Metabolism > Metabolism of cofactors and vitamins

Methionine degradation (module M00035, complete in this genome):
1. L-Methionine => S-Adenosyl-L-methionine. Orthophosphate + Diphosphate + S-Adenosyl-L-methionine <=> ATP + L-Methionine + H2O (R00177, EC 2.5.1.6). Catalysed by S-adenosylmethionine synthetase: Isova_1599.
2. S-Adenosyl-L-methionine => S-Adenosyl-L-homocysteine. S-Adenosyl-L-methionine + DNA cytosine <=> S-Adenosyl-L-homocysteine + 5-Methylcytosine in DNA (R04858, EC 2.1.1.37). Catalysed by DNA (cytosine-5)-methyltransferase 1: Isova_0169.
3. S-Adenosyl-L-homocysteine => L-Homocysteine. S-Adenosyl-L-homocysteine + H2O <=> Adenosine + L-Homocysteine (R00192, EC 3.13.2.1). Catalysed by adenosylhomocysteinase: Isova_2368.
4. L-Serine + L-Homocysteine => L-Cystathionine. L-Serine + L-Homocysteine <=> L-Cystathionine + H2O (R01290, EC 4.2.1.22). Catalysed by cystathionine beta-synthase: Isova_2483.

C1-unit interconversion, prokaryotes (module M00140, partly present):
1. Tetrahydrofolate <=> 5,10-Methylenetetrahydrofolate. 5,10-Methylenetetrahydrofolate + Glycine + H2O <=> Tetrahydrofolate + L-Serine (R00945, EC 2.1.2.1). Catalysed by glycine hydroxymethyltransferase: Isova_0804.
2. 5,10-Methylenetetrahydrofolate <=> 5,10-Methenyltetrahydrofolate. 5,10-Methylenetetrahydrofolate + NADP+ <=> 5,10-Methenyltetrahydrofolate + NADPH (R01220, EC 1.5.1.5). Catalysed by methylenetetrahydrofolate dehydrogenase (NADP+) / methenyltetrahydrofolate cyclohydrolase: Isova_0805.
3. 5,10-Methenyltetrahydrofolate <=> 10-Formyltetrahydrofolate. 5,10-Methenyltetrahydrofolate + H2O <=> 10-Formyltetrahydrofolate + H+ (R01655, EC 3.5.4.9). Catalysed by methylenetetrahydrofolate dehydrogenase (NADP+) / methenyltetrahydrofolate cyclohydrolase: Isova_0805.
4. 10-Formyltetrahydrofolate <=> Tetrahydrofolate. Reaction R00943. No gene is listed for this step.

Further reactions:
- 5-Methyltetrahydrofolate <=> Tetrahydrofolate. 5-Methyltetrahydrofolate + L-Homocysteine <=> Tetrahydrofolate + L-Methionine (R00946, EC 2.1.1.13). Catalysed by 5-methyltetrahydrofolate--homocysteine methyltransferase: Isova_1799.
- Tetrahydrofolate <=> 5,10-Methylenetetrahydrofolate. [Protein]-S8-aminomethyldihydrolipoyllysine + Tetrahydrofolate <=> Dihydrolipoylprotein + 5,10-Methylenetetrahydrofolate + Ammonia (R04125, EC 2.1.2.10). Catalysed by glycine cleavage system T protein (aminomethyltransferase): Isova_0056.
- 5,10-Methylenetetrahydrofolate <=> Dihydrofolate. dUMP + 5,10-Methylenetetrahydrofolate <=> Dihydrofolate + dTMP (R02101, EC 2.1.1.45). Catalysed by thymidylate synthase: Isova_2565.
- Dihydrofolate <=> Tetrahydrofolate. Tetrahydrofolate + NAD+ <=> Dihydrofolate + NADH + H+ (R00936, EC 1.5.1.3). Catalysed by dihydrofolate reductase: Isova_2564.
- Dihydrofolate <=> Tetrahydrofolate. Tetrahydrofolate + NADP+ <=> Dihydrofolate + NADPH + H+ (R00939, EC 1.5.1.3). Catalysed by dihydrofolate reductase: Isova_2564.
- 5,10-Methylenetetrahydrofolate => 5-Methyltetrahydrofolate. 5-Methyltetrahydrofolate + NAD+ <=> 5,10-Methylenetetrahydrofolate + NADH + H+ (R07168, EC 1.5.1.54). Catalysed by methylenetetrahydrofolate reductase (NADH): Isova_0067.
- 5,10-Methenyltetrahydrofolate => Folinic acid. Folinic acid <=> 5,10-Methenyltetrahydrofolate + H2O (R02300, EC 2.1.2.10). Catalysed by glycine cleavage system T protein (aminomethyltransferase): Isova_0056.
- Folinic acid => 5,10-Methenyltetrahydrofolate. ATP + Folinic acid + H+ <=> ADP + Orthophosphate + 5,10-Methenyltetrahydrofolate (R02301, EC 6.3.3.2). Catalysed by 5-formyltetrahydrofolate cyclo-ligase: Isova_2532.
- 5,10-Methenyltetrahydrofolate => Tetrahydrofolate. 5'-Phosphoribosylglycinamide + 5,10-Methenyltetrahydrofolate + H2O <=> 5'-Phosphoribosyl-N-formylglycinamide + Tetrahydrofolate (R04326, EC 2.1.2.2). Catalysed by phosphoribosylglycinamide formyltransferase 1: Isova_0764.
- 10-Formyltetrahydrofolate => Tetrahydrofolate. 10-Formyltetrahydrofolate + H2O <=> Formate + Tetrahydrofolate (R00944, EC 3.5.1.10). Catalysed by formyltetrahydrofolate deformylase: Isova_0781.
- 10-Formyltetrahydrofolate <=> Tetrahydrofolate. 10-Formyltetrahydrofolate + 5'-Phosphoribosylglycinamide <=> Tetrahydrofolate + 5'-Phosphoribosyl-N-formylglycinamide (R04325, EC 2.1.2.2). Catalysed by phosphoribosylglycinamide formyltransferase 1: Isova_0764.
- 10-Formyltetrahydrofolate <=> Tetrahydrofolate. 10-Formyltetrahydrofolate + 1-(5'-Phosphoribosyl)-5-amino-4-imidazolecarboxamide <=> Tetrahydrofolate + 1-(5'-Phosphoribosyl)-5-formamido-4-imidazolecarboxamide (R04560, EC 2.1.2.3). Catalysed by phosphoribosylaminoimidazolecarboxamide formyltransferase / IMP cyclohydrolase: Isova_0766.
- Folate => Tetrahydrofolate. Tetrahydrofolate + 2 NAD+ <=> Folate + 2 NADH + 2 H+ (R00937, EC 1.5.1.3). Catalysed by dihydrofolate reductase: Isova_2564.
- Folate => Tetrahydrofolate. Tetrahydrofolate + 2 NADP+ <=> Folate + 2 NADPH + 2 H+ (R00940, EC 1.5.1.3). Catalysed by dihydrofolate reductase: Isova_2564.
- Folate <=> Dihydrofolate. Dihydrofolate + NAD+ <=> Folate + NADH + H+ (R02235, EC 1.5.1.3). Catalysed by dihydrofolate reductase: Isova_2564.
- Folate <=> Dihydrofolate. Dihydrofolate + NADP+ <=> Folate + NADPH + H+ (R02236, EC 1.5.1.3). Catalysed by dihydrofolate reductase: Isova_2564.

Other genes on the map:
- Isova_0055: Glycine dehydrogenase (decarboxylating) [K00281; EC 1.4.4.2]
- Isova_2133: dihydrolipoamide dehydrogenase [K00382; EC 1.8.1.4]
- Isova_0057: Glycine cleavage system H protein [K02437]

Modules complete in this genome:
- Methionine degradation (M00035)
- Glycine cleavage system (M00621)
